Aminosugar metabolism in Enterococcus gallinarum ERR2221347
Subsystem of AGORA2 Enterococcus gallinarum ERR2221347, a genome-scale metabolic model of Enterococcus gallinarum ERR2221347, version 2.01. It holds 14 reactions and 19 genes.

reaction | equation | compartment | EC | gene rule | PMID
AHEXASE3: Hexosaminidase | N,N-diacetylchitobiose + H2O <-> 2 N-acetyl-D-glucosamine | cytosol | 3.2.1.52 | ERR2221347.contigs.RAST.CDS.3002 or ERR2221347.contigs.RAST.CDS.1034 | -
ACGAMK: N-Acetylglucosamine Kinase | N-acetyl-D-glucosamine + ATP -> N-acetyl-D-glucosamine 6-phosphate(2-) + ADP + H+ | cytosol | 2.7.1.59 | - | -
AGDC: N-Acetylglucosamine-6-Phosphate Deacetylase | N-acetyl-D-glucosamine 6-phosphate(2-) + H2O -> Acetate + D-Glucosamine 6-phosphate | cytosol | 3.5.1.25 | ERR2221347.contigs.RAST.CDS.1210 | -
G6PDA: Glucosamine-6-Phosphate Deaminase | D-Glucosamine 6-phosphate + H2O -> D-Fructose 6-phosphate + Ammonium | cytosol | 3.5.99.6 | ERR2221347.contigs.RAST.CDS.462 or ERR2221347.contigs.RAST.CDS.1916 | -
GF6PTA: Glutamine-Fructose-6-Phosphate Transaminase | D-Fructose 6-phosphate + L-glutamine -> D-Glucosamine 6-phosphate + L-glutamate | cytosol | 2.6.1.16 | ERR2221347.contigs.RAST.CDS.1843 | -
AMANAPEr: N-acetylmannosamine 6-phosphate epimerase | N-acetyl-D-mannosamine 6-phosphate(2-) <-> N-acetyl-D-glucosamine 6-phosphate(2-) | cytosol | 5.1.3.9 | ERR2221347.contigs.RAST.CDS.1136 | -
UAGDP: UDP-N-Acetylglucosamine Diphosphorylase | N-Acetyl-D-glucosamine 1-phosphate + H+ + UTP -> Diphosphate + UDP-N-acetyl-alpha-D-glucosamine(2-) | cytosol | 2.7.7.23 | ERR2221347.contigs.RAST.CDS.559 and ERR2221347.contigs.RAST.CDS.559 | -
UAG2E: UDP-N-acetylglucosamine 2-epimerase | UDP-N-acetyl-alpha-D-glucosamine(2-) <-> UDP-N-acetyl-D-mannosamine | cytosol | 5.1.3.14 | ERR2221347.contigs.RAST.CDS.1183 | -
UACMAMAT: beta-1,4-N-acetylmannosaminyltransferase | UDP-N-acetyl-D-mannosamine + Undecaprenyl diphospho N-acetyl-glucosamine <-> N-Acetyl-beta-D-mannosaminyl-1,4-N-acetyl-D- glucosaminyldiphosphoundecaprenol + H+ + UDP | cytosol | 2.4.1.187 | ERR2221347.contigs.RAST.CDS.1430 | -
UAG2EMA: UDP-N-acetyl-D-glucosamine 2-epimerase (Hydrolysis) | H2O + UDP-N-acetyl-alpha-D-glucosamine(2-) <-> N-acetyl-D-mannosamine + H+ + UDP | cytosol | 3.2.1.183, 5.1.3.14, 5.1.3.7 | ERR2221347.contigs.RAST.CDS.1183 | -
AMANK: N-Acetyl-D-Mannosamine Kinase | N-acetyl-D-mannosamine + ATP -> N-acetyl-D-mannosamine 6-phosphate(2-) + ADP + H+ | cytosol | 2.7.1.60 | ERR2221347.contigs.RAST.CDS.1252 or ERR2221347.contigs.RAST.CDS.717 or ERR2221347.contigs.RAST.CDS.1903 or ERR2221347.contigs.RAST.CDS.2447 | -
UAG4E: UDP-N-Acetylglucosamine 4-Epimerase | UDP-N-acetyl-alpha-D-glucosamine(2-) <-> UDP-N-acetyl-D-galactosamine(2-) | cytosol | 5.1.3.7 | ERR2221347.contigs.RAST.CDS.1481 or ERR2221347.contigs.RAST.CDS.1426 | -
UAGCVT_r: UDP-N-acetylglucosamine 1-carboxyvinyltransferase (EC 2.5.1.7) | Phosphoenolpyruvate + UDP-N-acetyl-alpha-D-glucosamine(2-) <-> phosphate + UDP-N-acetyl-3-O-(1-carboxyvinyl)-D-glucosamine | cytosol | 2.5.1.7 | ERR2221347.contigs.RAST.CDS.471 or ERR2221347.contigs.RAST.CDS.2443 | -
UDPGALM: UDPgalactopyranose mutase | UDP-D-galactose(2-) -> UDP-D-galacto-1,4-furanose | cytosol | 5.4.99.9 | ERR2221347.contigs.RAST.CDS.2411 | -